Organism: Boechera stricta
Source: BstrictaCyc enzyme list, placed on PMN pathways by enzyme name (computationally predicted pathway/genome database)

Reaction steps:
1. glycerone phosphate + NAD(P)H + H+ => sn-glycerol 3-phosphate + NAD(P)+ (EC 1.1.1.94)
   no enzyme is linked to this step in the database
2. an acyl-CoA + sn-glycerol 3-phosphate => a 2-lysophosphatidate + coenzyme A (EC 2.3.1.15)
   enzyme: acyl-CoA:sn-glycerol-3-phosphate 1-O-acyltransferase, encoded by Bostr.19424s1066, Bostr.16335s0069, Bostr.19424s1074, Bostr.10064s0065, Bostr.4824s0009, Bostr.23794s0262, Bostr.25219s0304, Bostr.26833s0176, Bostr.13129s0365, Bostr.3359s0135, Bostr.5325s0082
3. an acyl-CoA + a 2-lysophosphatidate => a phosphatidate + coenzyme A (EC 2.3.1.51)
   enzyme: acyl-CoA:1-acyl-sn-glycerol-3-phosphate 2-O-acyltransferase, encoded by Bostr.3288s0150, Bostr.7867s0221, Bostr.19424s0772, Bostr.7867s0910, Bostr.7867s0913, Bostr.29223s0008, Bostr.26675s0066, Bostr.20903s0017
4. CTP + a phosphatidate + H+ => a CDP-diacylglycerol + diphosphate (EC 2.7.7.41)
   enzyme: CTP:phosphatidate cytidyltransferase, encoded by Bostr.7867s0500, Bostr.7867s0017, Bostr.13158s0061, Bostr.18473s0194, Bostr.25993s0259, Bostr.22157s0095
5. a CDP-diacylglycerol + sn-glycerol 3-phosphate => CMP + a phosphatidylglycerophosphate + H+ (EC 2.7.8.5)
   enzyme: phosphatidylglycerophosphate synthase, encoded by Bostr.0697s0120, Bostr.9686s0001, Bostr.23794s0145
6. a phosphatidylglycerophosphate + H2O => a phosphatidylglycerol + phosphate (EC 3.1.3.27)
   enzyme: phosphatidylglycerophosphatase, encoded by Bostr.20903s0124
7. an acyl-[acyl-carrier protein] + sn-glycerol 3-phosphate => a 2-lysophosphatidate + a soluble [acyl-carrier protein] (EC 2.3.1.15)
   enzyme: acyl-acp:sn-glycerol-3-phosphate 1-O-acyltransferase, encoded by Bostr.19424s1066, Bostr.16335s0069, Bostr.19424s1074, Bostr.10064s0065, Bostr.4824s0009, Bostr.23794s0262, Bostr.25219s0304, Bostr.26833s0176, Bostr.13129s0365, Bostr.3359s0135, Bostr.5325s0082
   follows step 1
8. a 2-lysophosphatidate + an acyl-[acyl-carrier protein] => a phosphatidate + a soluble [acyl-carrier protein] (EC 2.3.1.51)
   no enzyme is linked to this step in the database
9. H+ + L-serine => ethanolamine + CO2 (EC 4.1.1)
   no enzyme is linked to this step in the database
10. ethanolamine + ATP => H+ + O-phosphoethanolamine + ADP (EC 2.7.1.82)
   enzyme: ethanolamine kinase, encoded by Bostr.25463s0342, Bostr.29505s0013, Bostr.10273s0189, Bostr.3288s0077
11. H+ + O-phosphoethanolamine + CTP => CDP-ethanolamine + diphosphate (EC 2.7.7.14)
   enzyme: ethanolamine-phosphate cytidylyltransferase, encoded by Bostr.23794s0205
12. a 1,2-diacyl-sn-glycerol + CDP-ethanolamine => a phosphatidylethanolamine + CMP + H+ (EC 2.7.8.1)
   enzyme: 1,2-diacyl-sn-glycerol ethanolaminephosphotransferase, encoded by Bostr.0556s0226, Bostr.13671s0100
13. a CDP-diacylglycerol + L-serine => CMP + a phosphatidylserine + H+ (EC 2.7.8.8)
   enzyme: phosphatidylserine synthase, encoded by Bostr.7128s0125
14. a phosphatidylserine + H+ => a phosphatidylethanolamine + CO2 (EC 4.1.1.65)
   enzyme: phosphatidylserine decarboxylase, encoded by Bostr.7867s0415, Bostr.30275s0129, Bostr.26833s0539
15. choline + ATP => H+ + phosphocholine + ADP (EC 2.7.1.32)
   no enzyme is linked to this step in the database
16. H+ + phosphocholine + CTP => CDP-choline + diphosphate (EC 2.7.7.15)
   enzyme: CTP:phosphocholine cytidylyltransferase, encoded by Bostr.24561s0001, Bostr.18813s0002, Bostr.0597s0147
17. a 1,2-diacyl-sn-glycerol + CDP-choline => a phosphatidylcholine + CMP + H+ (EC 2.7.8.2)
   enzyme: diacylglycerol cholinephosphotransferase, encoded by Bostr.0556s0226, Bostr.13671s0100
18. S-adenosyl-L-methionine + O-phosphoethanolamine => H+ + S-adenosyl-L-homocysteine + N-methylethanolamine phosphate (EC 2.1.1.103)
   enzyme: phosphoethanolamine N-methyltransferase, encoded by Bostr.19424s0871, Bostr.26675s0311, Bostr.25219s0540, Bostr.13129s0370, Bostr.2902s0180, Bostr.10273s0001
19. S-adenosyl-L-methionine + N-methylethanolamine phosphate => H+ + N-dimethylethanolamine phosphate + S-adenosyl-L-homocysteine (EC 2.1.1.103)
   no enzyme is linked to this step in the database
20. S-adenosyl-L-methionine + N-dimethylethanolamine phosphate => H+ + phosphocholine + S-adenosyl-L-homocysteine (EC 2.1.1.103)
   no enzyme is linked to this step in the database
21. H+ + N-methylethanolamine phosphate + CTP => CDP-N-methylethanolamine + diphosphate (EC 2.7.7.57)
   no enzyme is linked to this step in the database
   follows step 18
22. CDP-N-methylethanolamine + a 1,2-diacyl-sn-glycerol => a phosphatidyl-N-methylethanolamine + CMP + H+ (EC 2.7.8)
   no enzyme is linked to this step in the database
23. S-adenosyl-L-methionine + a phosphatidyl-N-methylethanolamine => a phosphatidyl-N-dimethylethanolamine + H+ + S-adenosyl-L-homocysteine (EC 2.1.1.71)
   enzyme: phosphatidyl-N-methylethanolamine N-methyltransferase, encoded by Bostr.20129s0423
24. S-adenosyl-L-methionine + a phosphatidyl-N-dimethylethanolamine => a phosphatidylcholine + S-adenosyl-L-homocysteine + H+ (EC 2.1.1.71)
   no enzyme is linked to this step in the database
25. H+ + N-dimethylethanolamine phosphate + CTP => CDP-N-dimethylethanolamine + diphosphate (EC 2.7.7)
   no enzyme is linked to this step in the database
   follows step 19
26. CDP-N-dimethylethanolamine + a 1,2-diacyl-sn-glycerol => a phosphatidyl-N-dimethylethanolamine + CMP + H+ (EC 2.7.8)
   no enzyme is linked to this step in the database
27. a phosphatidylethanolamine + L-serine <=> a phosphatidylserine + ethanolamine (EC 2.7.8.29)
   no enzyme is linked to this step in the database
28. a CDP-diacylglycerol + myo-inositol => a 1-phosphatidyl-1D-myo-inositol + CMP + H+ (EC 2.7.8.11)
   enzyme: phosphatidylinositol synthase, encoded by Bostr.26959s0102, Bostr.25542s0042

Genes (52): Bostr.19424s1066, Bostr.16335s0069, Bostr.19424s1074, Bostr.10064s0065, Bostr.4824s0009, Bostr.23794s0262, Bostr.25219s0304, Bostr.26833s0176, Bostr.13129s0365, Bostr.3359s0135, Bostr.5325s0082, Bostr.3288s0150, Bostr.7867s0221, Bostr.19424s0772, Bostr.7867s0910, Bostr.7867s0913, Bostr.29223s0008, Bostr.26675s0066, Bostr.20903s0017, Bostr.7867s0500, Bostr.7867s0017, Bostr.13158s0061, Bostr.18473s0194, Bostr.25993s0259, Bostr.22157s0095, Bostr.0697s0120, Bostr.9686s0001, Bostr.23794s0145, Bostr.20903s0124, Bostr.25463s0342, Bostr.29505s0013, Bostr.10273s0189, Bostr.3288s0077, Bostr.23794s0205, Bostr.0556s0226, Bostr.13671s0100, Bostr.7128s0125, Bostr.7867s0415, Bostr.30275s0129, Bostr.26833s0539, Bostr.24561s0001, Bostr.18813s0002, Bostr.0597s0147, Bostr.19424s0871, Bostr.26675s0311, Bostr.25219s0540, Bostr.13129s0370, Bostr.2902s0180, Bostr.10273s0001, Bostr.20129s0423, Bostr.26959s0102, Bostr.25542s0042

Pathway name: superpathway of phospholipid biosynthesis II (plants)

Identifier: PHOSLIPSYN2-PWY
Synonyms: phosphoglyceride biosynthesis
Pathway class: Phospholipid Biosynthesis
Evidence in the reference record: author statement

Summary (from the reference record of this pathway):
Phospholipids are the major structural components of biological membranes. Some phospholipids (i.e. phosphatidylinositol) also serve as important lipid-signaling molecules. In plants, phospholipids predominate extra-chloroplast membranes including the plasma membrane, mitochondria membrane, endoplasmic reticulum, and microsomal membrane, with phosphatidylcholine and phosphatidylethanolamine being the major constituents. On the other hand, glycolipids predominate chloroplast envolope and thylakoid membranes. Phosphatidylglycerol is the only phospholipid found in chloroplast thylakoids, and is critical for the structural and functional integrity of the thylakoid membranes. Phospholipids are mostly synthesized in the endoplasmic reticulum membrane. Once synthesized, they are transported to other phospholipid containing membranes. However, genetic and biochemical evidence has demonstrated that phosphatidylglycerol can be synthesized in the plastids[PMID 16774646]. In addition, mitochondria also contain enzymes for phospholipid synthesis, thus we cannot rule out the possibility that phospholipids can be synthesized there.
